A KEGG organism pathway
Organism: Arachis hypogaea (peanut) (Eukaryotes > Plants > Eudicots > Pea family) (part 1 of 2)
Genes are placed on KEGG's reference pathway by orthology. The organism may not use every step.

Interactions and regulation (reference wiring, genes placed by orthology)
* Indole-3-acetate is linked to 112728490 [TIR1]/112755590 [TIR1]/112791378 [TIR1] and 112702797 [TMK] group (112702797 [TMK], 112706951 [TMK], 112716592 [TMK], 112717028 [TMK], 112720770 [TMK], 112728768 [TMK], 112729553 [TMK], 112733745 [TMK], 112736257 [TMK], 112737457 [TMK], 112740413 [TMK], 112740943 [TMK], 112744927 [TMK], 112744928 [TMK], 112744929 [TMK], 112744930 [TMK], 112744931 [TMK], 112744932 [TMK], 112744944 [TMK], 112757918 [TMK], 112767239 [TMK], 112770805 [TMK], 112783711 [TMK], 112784374 [TMK], 112789530 [TMK], 112791662 [TMK], 112792633 [TMK], 112795666 [TMK], 112798216 [TMK], 112798217 [TMK], 112798218 [TMK], 112798219 [TMK], 112798220 [TMK], 112798221 [TMK], 112798231 [TMK]) (relation type not given).
* 112728490 [TIR1]/112755590 [TIR1]/112791378 [TIR1] inhibits 112695655 [IAA] group (112695655 [IAA], 112696267 [IAA], 112703706 [IAA], 112706284 [IAA], 112709967 [IAA], 112710967 [IAA], 112726959 [IAA], 112737584 [IAA], 112751233 [IAA], 112757997 [IAA], 112772804 [IAA], 112780070 [IAA]) by ubiquitination.
* 112695655 [IAA] group dissociates from 112708065 [ARF] group (112708065 [ARF], 112733548 [ARF], 112736499 [ARF], 112740492 [ARF], 112741083 [ARF], 112760613 [ARF], 112785140 [ARF]).
* 112708065 [ARF] group induces expression of 112695655 [IAA] group, 112696161 [GH3] group (112696161 [GH3], 112737627 [GH3], 112754770 [GH3], 112755756 [GH3], 112772972 [GH3]) and 112728832 [SAUR] group (112728832 [SAUR], 112730059 [SAUR], 112736961 [SAUR], 112749521 [SAUR], 112754154 [SAUR], 112758221 [SAUR], 112789125 [SAUR], 112797219 [SAUR], 112800803 [SAUR], 140182890 [SAUR]).
* 112702797 [TMK] group activates 112695240 [PMA1] group (112695240 [PMA1], 112697903 [PMA1], 112701021 [PMA1], 112703802 [PMA1], 112707781 [PMA1], 112709760 [PMA1], 112710641 [PMA1], 112716360 [PMA1], 112722442 [PMA1], 112723389 [PMA1], 112723576 [PMA1], 112737999 [PMA1], 112741858 [PMA1], 112744412 [PMA1], 112755481 [PMA1], 112755623 [PMA1], 112758602 [PMA1], 112768969 [PMA1], 112772481 [PMA1], 112779645 [PMA1], 112782477 [PMA1], 112790144 [PMA1], 112795345 [PMA1], 112796571 [PMA1]), 112695655 [IAA] group and 112740805 [MKK4_5]/112795529 [MKK4_5] by phosphorylation.
* 112702797 [TMK] group inhibits 112695941 [TAA1] group (112695941 [TAA1], 112722318 [TAA1], 112735514 [TAA1], 112746944 [TAA1], 112749973 [TAA1], 112766026 [TAA1], 112790455 [TAA1], 112791756 [TAA1], 112801160 [TAA1], 112801162 [TAA1]) and 112696854 [PP2C] group (112696854 [PP2C], 112697427 [PP2C], 112702477 [PP2C], 112706347 [PP2C], 112723663 [PP2C], 112733635 [PP2C], 112738052 [PP2C], 112738297 [PP2C], 112749719 [PP2C], 112755347 [PP2C], 112764435 [PP2C], 112766403 [PP2C], 112790473 [PP2C], 112791587 [PP2C], 112801422 [PP2C]) by phosphorylation.
* 112740805 [MKK4_5]/112795529 [MKK4_5] activates 112736562 [MPK3] group (112736562 [MPK3], 112786582 [MPK3], 112733595 [MPK6], 112791557 [MPK6]) by phosphorylation.
* Zeatin/N6-(Delta2-Isopentenyl)-adenine/Dihydrozeatin is linked to 112701736 [AHK2_3_4] group (112701736 [AHK2_3_4], 112734215 [AHK2_3_4], 112734863 [AHK2_3_4], 112740908 [AHK2_3_4], 112764052 [AHK2_3_4], 112792053 [AHK2_3_4], 112792602 [AHK2_3_4], 112795626 [AHK2_3_4]) (relation type not given).
* 112701736 [AHK2_3_4] group activates 112704169 [AHP] group (112704169 [AHP], 112705072 [AHP], 112723023 [AHP], 112728468 [AHP], 112755385 [AHP], 112756456 [AHP], 112776548 [AHP]) by phosphorylation.
* 112704169 [AHP] group activates 112703494 [ARR-B] group (112703494 [ARR-B], 112738003 [ARR-B], 112782759 [ARR-B], 112796377 [ARR-B]) by phosphorylation.
* 112703494 [ARR-B] group induces expression of 112722402 [ARR-A] group (112722402 [ARR-A], 112733981 [ARR-A], 112757960 [ARR-A], 112791847 [ARR-A]).
* Gibberellin A1/Gibberellin A4 is linked to 112696153 [GID1] group (112696153 [GID1], 112754852 [GID1], 112755401 [GID1], 112758190 [GID1]) (relation type not given).
* 112696153 [GID1] group activates 112702530 [DELLA].
* 112702530 [DELLA] dissociates from 112697399 [PIF] group (112697399 [PIF], 112702078 [PIF], 112729881 [PIF], 112755318 [PIF], 112766525 [PIF], 112695628 [PIF3], 112695653 [PIF3], 112710631 [PIF3], 112710671 [PIF3], 112757529 [PIF3], 112757971 [PIF3], 112775424 [PIF3], 112779460 [PIF3]) and 112697820 [SPT].
* 112697399 [PIF] group represses expression of 112697227 [GATA21_22].
* 112697996 [GID2] group (112697996 [GID2], 112706465 [GID2], 112756307 [GID2], 112765392 [GID2], 140180433 [GID2]) inhibits 112702530 [DELLA] by ubiquitination.
* Abscisate is linked to 112695323 [PYL] group (112695323 [PYL], 112697441 [PYL], 112698322 [PYL], 112702333 [PYL], 112705941 [PYL], 112718107 [PYL], 112743710 [PYL], 112751008 [PYL], 112755363 [PYL], 112758435 [PYL], 112764401 [PYL], 112764513 [PYL], 112783497 [PYL], 112797092 [PYL]) (relation type not given).
* 112695323 [PYL] group inhibits 112696854 [PP2C] group.
* 112696854 [PP2C] group inhibits 112703197 [SNRK2] group (112703197 [SNRK2], 112707486 [SNRK2], 112708007 [SNRK2], 112715155 [SNRK2], 112715520 [SNRK2], 112717149 [SNRK2], 112720432 [SNRK2], 112720738 [SNRK2], 112732986 [SNRK2], 112734369 [SNRK2], 112741032 [SNRK2], 112747828 [SNRK2], 112748756 [SNRK2], 112765583 [SNRK2], 112771183 [SNRK2], 112782779 [SNRK2], 112783196 [SNRK2], 112784344 [SNRK2], 112786631 [SNRK2], 112791041 [SNRK2], 112792189 [SNRK2], 112795726 [SNRK2], 112800382 [SNRK2], 112801650 [SNRK2]) by dephosphorylation.
* 112703197 [SNRK2] group activates 112696693 [ABF] group (112696693 [ABF], 112696822 [ABF], 112702158 [ABF], 112705853 [ABF], 112706911 [ABF], 112712453 [ABF], 112714917 [ABF], 112715565 [ABF], 112716912 [ABF], 112734494 [ABF], 112742637 [ABF], 112747706 [ABF], 112754508 [ABF], 112754686 [ABF], 112764051 [ABF], 112765155 [ABF], 112772658 [ABF], 112776075 [ABF], 112782727 [ABF], 112783543 [ABF], 112784551 [ABF], 112786308 [ABF], 112792301 [ABF], 112792304 [ABF], 112794872 [ABF], 112800313 [ABF]).
* Ethylene is linked to 112711308 [ETR]/112756428 [ETR] (relation type not given).
* 112711308 [ETR]/112756428 [ETR] activates 112727514 [CTR1] group (112727514 [CTR1], 112728874 [CTR1], 112758913 [CTR1], 112789637 [CTR1]).
* 112727514 [CTR1] group indirectly inhibits 112740805 [MKK4_5]/112795529 [MKK4_5].
* 112740805 [MKK4_5]/112795529 [MKK4_5] activates 112733595 [MPK6]/112791557 [MPK6] by phosphorylation.
* 112733595 [MPK6]/112791557 [MPK6] indirectly activates 112769155 [EIN2].
* 112769155 [EIN2] activates 112702169 [EIN3] group (112702169 [EIN3], 112706621 [EIN3], 112708800 [EIN3], 112718174 [EIN3], 112718176 [EIN3], 112733296 [EIN3], 112764387 [EIN3], 112773297 [EIN3], 112776866 [EIN3], 112779313 [EIN3], 112783929 [EIN3], 112783961 [EIN3], 112791261 [EIN3]).
* 112702169 [EIN3] group activates 112698049 [ERF1] group (112698049 [ERF1], 112711282 [ERF1], 112718363 [ERF1], 112718375 [ERF1], 112718386 [ERF1], 112721988 [ERF1], 112722137 [ERF1], 112727036 [ERF1], 112727048 [ERF1], 112729164 [ERF1], 112729165 [ERF1], 112729167 [ERF1], 112729168 [ERF1], 112729789 [ERF1], 112758043 [ERF1], 112778381 [ERF1], 112785540 [ERF1], 114924637 [ERF1]).
* 112697488 [EBF1_2] group (112697488 [EBF1_2], 112702814 [EBF1_2], 112707893 [EBF1_2], 112723249 [EBF1_2], 112755706 [EBF1_2], 112770853 [EBF1_2]) inhibits 112702169 [EIN3] group by ubiquitination.
* Brassinolide is linked to 112715854 [BRI1] group (112715854 [BRI1], 112733206 [BRI1], 112783810 [BRI1], 112791205 [BRI1]) (relation type not given).
* The complex of 112715854 [BRI1] group + 112714886 [BAK1] group (112714886 [BAK1], 112734461 [BAK1], 112734463 [BAK1], 112782688 [BAK1], 112792267 [BAK1], 112792268 [BAK1]) activates 112705690 [BSK] group (112705690 [BSK], 112720678 [BSK], 112726246 [BSK], 112730267 [BSK], 112732761 [BSK], 112741557 [BSK], 112744075 [BSK], 112764279 [BSK], 112764289 [BSK], 112764397 [BSK], 112790904 [BSK], 112797445 [BSK], 112801194 [BSK]) by phosphorylation.
* (-)-Jasmonoyl-L-isoleucine is linked to 112702437 [COI-1] group (112702437 [COI-1], 112715428 [COI-1], 112715433 [COI-1], 112764254 [COI-1], 112782633 [COI-1], 112785137 [COI-1]) (relation type not given).
* 112702437 [COI-1] group inhibits 112707049 [JAZ] group (112707049 [JAZ], 112722727 [JAZ], 112738365 [JAZ], 112800384 [JAZ]) by ubiquitination.
* 112707049 [JAZ] group dissociates from 112719756 [MYC2] group (112719756 [MYC2], 112747397 [MYC2], 112757639 [MYC2], 112759001 [MYC2], 112795694 [MYC2], 112800012 [MYC2]).
* 112707214 [ASK6_7_9] group (112707214 [ASK6_7_9], 112714454 [ASK6_7_9], 112734963 [ASK6_7_9], 112771343 [ASK6_7_9], 112783491 [ASK6_7_9], 112792724 [ASK6_7_9]) inhibits 112709968 [BZR1_2] group (112709968 [BZR1_2], 112730341 [BZR1_2], 112748974 [BZR1_2], 112800664 [BZR1_2]) by phosphorylation.
* 112709968 [BZR1_2] group induces expression of 112697317 [TCH4] group (112697317 [TCH4], 112698421 [TCH4], 112698437 [TCH4], 112723532 [TCH4], 112723533 [TCH4], 112723624 [TCH4], 112727310 [TCH4], 112738204 [TCH4], 112790339 [TCH4]) and 112748489 [CYCD3]/112800546 [CYCD3].
* Salicylate is linked to 112695945 [NPR1] group (112695945 [NPR1], 112702066 [NPR1], 112727569 [NPR1], 112741423 [NPR1], 112744731 [NPR1], 112756315 [NPR1], 112767297 [NPR1], 112796125 [NPR1]) (relation type not given).
* 112695945 [NPR1] group activates 112695933 [TGA] group (112695933 [TGA], 112696091 [TGA], 112706135 [TGA], 112706913 [TGA], 112707626 [TGA], 112712113 [TGA], 112716962 [TGA], 112727671 [TGA], 112733268 [TGA], 112736375 [TGA], 112742040 [TGA], 112746630 [TGA], 112750549 [TGA], 112756323 [TGA], 112758332 [TGA], 112766916 [TGA], 112772344 [TGA], 112772646 [TGA], 112779627 [TGA], 112783931 [TGA], 112784567 [TGA], 112784616 [TGA], 112785040 [TGA], 112791242 [TGA], 112796738 [TGA], 112802671 [TGA]).
* 112695933 [TGA] group induces expression of 112718126 [PR1] group (112718126 [PR1], 112718128 [PR1], 112718132 [PR1], 112718135 [PR1], 112718136 [PR1], 112718138 [PR1], 112718139 [PR1], 112732577 [PR1], 112732579 [PR1], 112732582 [PR1], 112770566 [PR1], 112770567 [PR1], 112771956 [PR1], 112783963 [PR1], 112784416 [PR1], 112785220 [PR1], 112785339 [PR1], 112785344 [PR1], 114925813 [PR1]).
* 112707426 [PSKR2]/112769057 [PSKR2] activates 112695270 [CPK] group (112695270 [CPK], 112696043 [CPK], 112696404 [CPK], 112702117 [CPK], 112703908 [CPK], 112708019 [CPK], 112710654 [CPK], 112712540 [CPK], 112715543 [CPK], 112715669 [CPK], 112716569 [CPK], 112716628 [CPK], 112719685 [CPK], 112720443 [CPK], 112720538 [CPK], 112722438 [CPK], 112726560 [CPK], 112727439 [CPK], 112727998 [CPK], 112728693 [CPK], 112728715 [CPK], 112732975 [CPK], 112734157 [CPK], 112734920 [CPK], 112736687 [CPK], 112736774 [CPK], 112740818 [CPK], 112741212 [CPK], 112743542 [CPK], 112743655 [CPK], 112747740 [CPK], 112748715 [CPK], 112749698 [CPK], 112750334 [CPK], 112750629 [CPK], 112755295 [CPK], 112755319 [CPK], 112757191 [CPK], 112757365 [CPK], 112758528 [CPK], 112765252 [CPK], 112765831 [CPK], 112769061 [CPK], 112775316 [CPK], 112782662 [CPK], 112783274 [CPK], 112783390 [CPK], 112783623 [CPK], 112784911 [CPK], 112788866 [CPK], 112791034 [CPK], 112795542 [CPK], 112795913 [CPK], 112796370 [CPK], 112797038 [CPK], 112799749 [CPK], 112800348 [CPK], 112800603 [CPK], 112801442 [CPK], 112802615 [CPK], 114924201 [CPK], 114925689 [CPK]).
* 112707426 [PSKR2]/112769057 [PSKR2] activates 112737898 [CNGC17]/112790039 [CNGC17] via 3',5'-Cyclic GMP.
* 112695270 [CPK] group activates 112705234 [glnA] group (112705234 [glnA], 112722997 [glnA], 112733725 [glnA], 112741136 [glnA], 112750899 [glnA], 112791650 [glnA], 112795826 [glnA], 112802373 [glnA]) by phosphorylation.
* 112737898 [CNGC17]/112790039 [CNGC17] is linked to Potassium cation (relation type not given).
* 112737898 [CNGC17]/112790039 [CNGC17] activates 112696254 [CALM] group (112696254 [CALM], 112696811 [CALM], 112702154 [CALM], 112702155 [CALM], 112703165 [CALM], 112717667 [CALM], 112718239 [CALM], 112718274 [CALM], 112723181 [CALM], 112726696 [CALM], 112726942 [CALM], 112727539 [CALM], 112754679 [CALM], 112759059 [CALM], 112766607 [CALM], 112766608 [CALM], 112797803 [CALM]) via Calcium cation.
* 112696254 [CALM] group activates 112695127 [YUCCA] group (112695127 [YUCCA], 112695855 [YUCCA], 112695856 [YUCCA], 112697452 [YUCCA], 112698320 [YUCCA], 112701543 [YUCCA], 112704969 [YUCCA], 112704986 [YUCCA], 112705999 [YUCCA], 112716177 [YUCCA], 112719221 [YUCCA], 112727194 [YUCCA], 112729267 [YUCCA], 112738113 [YUCCA], 112741593 [YUCCA], 112751197 [YUCCA], 112755442 [YUCCA], 112755591 [YUCCA], 112755666 [YUCCA], 112756355 [YUCCA], 112757848 [YUCCA], 112757850 [YUCCA], 112758300 [YUCCA], 112758853 [YUCCA], 112763185 [YUCCA], 112763847 [YUCCA], 112763849 [YUCCA], 112763850 [YUCCA], 112763854 [YUCCA], 112767421 [YUCCA], 112790250 [YUCCA], 112802149 [YUCCA]).
* The complex of 112707426 [PSKR2]/112769057 [PSKR2] + 112714886 [BAK1] group binds 112695240 [PMA1] group.
* 112695240 [PMA1] group is linked to H+ (relation type not given).

Genes
* 112702797: receptor protein kinase TMK1-like [K00924; EC 2.7.11.1]
* 112706951: receptor protein kinase TMK1 [K00924; EC 2.7.11.1]
* 112716592: receptor protein kinase TMK1 [K00924; EC 2.7.11.1]
* 112717028: receptor protein kinase TMK1 [K00924; EC 2.7.11.1]
* 112720770: receptor-like kinase TMK4 [K00924; EC 2.7.11.1]
* 112728768: receptor-like kinase TMK3 [K00924; EC 2.7.11.1]
* 112729553: receptor protein kinase TMK1-like [K00924; EC 2.7.11.1]
* 112733745: receptor protein kinase TMK1 [K00924; EC 2.7.11.1]
* 112736257: receptor-like kinase TMK4 [K00924; EC 2.7.11.1]
* 112737457: receptor protein kinase TMK1 [K00924; EC 2.7.11.1]
* 112740413: receptor protein kinase TMK1-like [K00924; EC 2.7.11.1]
* 112740943: receptor-like kinase TMK4 [K00924; EC 2.7.11.1]
* 112744927: receptor-like kinase TMK3 [K00924; EC 2.7.11.1]
* 112744928: uncharacterized protein [K00924; EC 2.7.11.1]
* 112744929: receptor-like kinase TMK4 isoform X1 [K00924; EC 2.7.11.1]
* 112744930: receptor-like kinase TMK4 isoform X1 [K00924; EC 2.7.11.1]
* 112744931: receptor-like kinase TMK2 [K00924; EC 2.7.11.1]
* 112744932: receptor-like kinase TMK4 [K00924; EC 2.7.11.1]
* 112744944: uncharacterized protein isoform X1 [K00924; EC 2.7.11.1]
* 112757918: receptor-like kinase TMK3 [K00924; EC 2.7.11.1]
* 112767239: receptor protein kinase TMK1-like [K00924; EC 2.7.11.1]
* 112770805: receptor protein kinase TMK1 [K00924; EC 2.7.11.1]
* 112783711: receptor protein kinase TMK1 [K00924; EC 2.7.11.1]
* 112784374: receptor protein kinase TMK1 [K00924; EC 2.7.11.1]
* 112789530: receptor protein kinase TMK1 [K00924; EC 2.7.11.1]
* 112791662: receptor protein kinase TMK1 [K00924; EC 2.7.11.1]
* 112792633: receptor-like kinase TMK4 [K00924; EC 2.7.11.1]
* 112795666: receptor-like kinase TMK4 [K00924; EC 2.7.11.1]
* 112798216: receptor-like kinase TMK3 [K00924; EC 2.7.11.1]
* 112798217: uncharacterized protein [K00924; EC 2.7.11.1]
* 112798218: receptor-like kinase TMK4 isoform X1 [K00924; EC 2.7.11.1]
* 112798219: receptor-like kinase TMK4 isoform X1 [K00924; EC 2.7.11.1]
* 112798220: receptor-like kinase TMK2 [K00924; EC 2.7.11.1]
* 112798221: receptor-like kinase TMK4 [K00924; EC 2.7.11.1]
* 112798231: uncharacterized protein isoform X1 [K00924; EC 2.7.11.1]
* 112695240: ATPase 10, plasma membrane-type isoform X1 [K01535; EC 7.1.2.1]
* 112697903: plasma membrane ATPase 4 [K01535; EC 7.1.2.1]
* 112701021: ATPase 8, plasma membrane-type [K01535; EC 7.1.2.1]
* 112703802: ATPase 9, plasma membrane-type [K01535; EC 7.1.2.1]
* 112707781: plasma membrane ATPase 4 isoform X1 [K01535; EC 7.1.2.1]
* 112709760: plasma membrane ATPase-like [K01535; EC 7.1.2.1]
* 112710641: ATPase 11, plasma membrane-type isoform X1 [K01535; EC 7.1.2.1]
* 112716360: plasma membrane ATPase 1 [K01535; EC 7.1.2.1]
* 112722442: ATPase 11, plasma membrane-type [K01535; EC 7.1.2.1]
* 112723389: ATPase 8, plasma membrane-type [K01535; EC 7.1.2.1]
* 112723576: plasma membrane ATPase 4 [K01535; EC 7.1.2.1]
* 112737999: ATPase 8, plasma membrane-type isoform X1 [K01535; EC 7.1.2.1]
* 112741858: plasma membrane ATPase 4 [K01535; EC 7.1.2.1]
* 112744412: plasma membrane ATPase 1 isoform X2 [K01535; EC 7.1.2.1]
* 112755481: plasma membrane ATPase 4 [K01535; EC 7.1.2.1]
* 112755623: plasma membrane ATPase 4 [K01535; EC 7.1.2.1]
* 112758602: ATPase 10, plasma membrane-type [K01535; EC 7.1.2.1]
* 112768969: plasma membrane ATPase 4 [K01535; EC 7.1.2.1]
* 112772481: ATPase 9, plasma membrane-type [K01535; EC 7.1.2.1]
* 112779645: plasma membrane ATPase-like [K01535; EC 7.1.2.1]
* 112782477: plasma membrane ATPase 1 [K01535; EC 7.1.2.1]
* 112790144: ATPase 8, plasma membrane-type isoform X1 [K01535; EC 7.1.2.1]
* 112795345: plasma membrane ATPase 1 isoform X1 [K01535; EC 7.1.2.1]
* 112796571: plasma membrane ATPase 4-like [K01535; EC 7.1.2.1]
* 112705234: glutamine synthetase leaf isozyme, chloroplastic-like [K01915; EC 6.3.1.2]
* 112722997: glutamine synthetase leaf isozyme, chloroplastic [K01915; EC 6.3.1.2]
* 112733725: glutamine synthetase nodule isozyme [K01915; EC 6.3.1.2]
* 112741136: glutamine synthetase leaf isozyme, chloroplastic [K01915; EC 6.3.1.2]
* 112750899: glutamine synthetase nodule isozyme [K01915; EC 6.3.1.2]
* 112791650: glutamine synthetase nodule isozyme isoform X1 [K01915; EC 6.3.1.2]
* 112795826: glutamine synthetase leaf isozyme, chloroplastic [K01915; EC 6.3.1.2]
* 112802373: glutamine synthetase nodule isozyme [K01915; EC 6.3.1.2]
* 112696254: calmodulin [K02183]
* 112696811: calmodulin [K02183]
* 112702154: calmodulin [K02183]
* 112702155: calmodulin [K02183]
* 112703165: calcium-binding protein CP1 [K02183]
* 112717667: calcium-dependent protein kinase 20-like [K02183]
* 112718239: calmodulin-1 [K02183]
* 112718274: calcium-dependent protein kinase 20-like [K02183]
* 112723181: calcium-binding protein CP1 [K02183]
* 112726696: calmodulin-like isoform X1 [K02183]
* 112726942: calmodulin-1 [K02183]
* 112727539: calmodulin-alpha [K02183]
* 112754679: calmodulin [K02183]
* 112759059: calmodulin isoform X1 [K02183]
* 112766607: calmodulin [K02183]
* 112766608: calmodulin [K02183]
* 112797803: probable calcium-binding protein CML30 [K02183]
* 112695127: probable indole-3-pyruvate monooxygenase YUCCA5 [K11816; EC 1.14.13.168]
* 112695855: probable indole-3-pyruvate monooxygenase YUCCA10 [K11816; EC 1.14.13.168]
* 112695856: probable indole-3-pyruvate monooxygenase YUCCA10 [K11816; EC 1.14.13.168]
* 112697452: probable indole-3-pyruvate monooxygenase YUCCA4 [K11816; EC 1.14.13.168]
* 112698320: probable indole-3-pyruvate monooxygenase YUCCA10 [K11816; EC 1.14.13.168]
* 112701543: probable indole-3-pyruvate monooxygenase YUCCA11 [K11816; EC 1.14.13.168]
* 112704969: probable indole-3-pyruvate monooxygenase YUCCA11 [K11816; EC 1.14.13.168]
* 112704986: probable indole-3-pyruvate monooxygenase YUCCA11 [K11816; EC 1.14.13.168]
* 112705999: probable indole-3-pyruvate monooxygenase YUCCA10 [K11816; EC 1.14.13.168]
* 112716177: indole-3-pyruvate monooxygenase YUCCA6 [K11816; EC 1.14.13.168]
* 112719221: probable indole-3-pyruvate monooxygenase YUCCA3 [K11816; EC 1.14.13.168]
* 112727194: probable indole-3-pyruvate monooxygenase YUCCA5 [K11816; EC 1.14.13.168]
* 112729267: probable indole-3-pyruvate monooxygenase YUCCA3 [K11816; EC 1.14.13.168]
* 112738113: indole-3-pyruvate monooxygenase YUCCA2-like isoform X1 [K11816; EC 1.14.13.168]
* 112741593: probable indole-3-pyruvate monooxygenase YUCCA5 [K11816; EC 1.14.13.168]
* 112751197: indole-3-pyruvate monooxygenase YUCCA2 [K11816; EC 1.14.13.168]
* 112755442: indole-3-pyruvate monooxygenase YUCCA6 [K11816; EC 1.14.13.168]
* 112755591: indole-3-pyruvate monooxygenase YUCCA6 [K11816; EC 1.14.13.168]
* 112755666: probable indole-3-pyruvate monooxygenase YUCCA4 [K11816; EC 1.14.13.168]
* 112756355: probable indole-3-pyruvate monooxygenase YUCCA10 isoform X1 [K11816; EC 1.14.13.168]
* 112757848: probable indole-3-pyruvate monooxygenase YUCCA10 [K11816; EC 1.14.13.168]
* 112757850: probable indole-3-pyruvate monooxygenase YUCCA10 [K11816; EC 1.14.13.168]
* 112758300: probable indole-3-pyruvate monooxygenase YUCCA10 [K11816; EC 1.14.13.168]
* 112758853: probable indole-3-pyruvate monooxygenase YUCCA5 [K11816; EC 1.14.13.168]
* 112763185: probable indole-3-pyruvate monooxygenase YUCCA11 [K11816; EC 1.14.13.168]
* 112763847: probable indole-3-pyruvate monooxygenase YUCCA11 [K11816; EC 1.14.13.168]
* 112763849: probable indole-3-pyruvate monooxygenase YUCCA11 [K11816; EC 1.14.13.168]
* 112763850: probable indole-3-pyruvate monooxygenase YUCCA11 [K11816; EC 1.14.13.168]
* 112763854: probable indole-3-pyruvate monooxygenase YUCCA11 [K11816; EC 1.14.13.168]
* 112767421: probable indole-3-pyruvate monooxygenase YUCCA10 [K11816; EC 1.14.13.168]
* 112790250: indole-3-pyruvate monooxygenase YUCCA2 [K11816; EC 1.14.13.168]
* 112802149: indole-3-pyruvate monooxygenase YUCCA2 [K11816; EC 1.14.13.168]
* 112695628: transcription factor PIF3 isoform X1 [K12126]
* 112695653: transcription factor PHYTOCHROME INTERACTING FACTOR-LIKE 15 isoform X1 [K12126]
* 112710631: transcription factor PHYTOCHROME INTERACTING FACTOR-LIKE 15 isoform X1 [K12126]
* 112710671: transcription factor PIF3 isoform X1 [K12126]
* 112757529: transcription factor PHYTOCHROME INTERACTING FACTOR-LIKE 15 isoform X1 [K12126]
* 112757971: transcription factor PIF3 [K12126]
* 112775424: transcription factor PIF3 isoform X1 [K12126]
* 112779460: transcription factor PIF3 isoform X1 [K12126]
* 112695270: CDPK-related kinase 3 [K13412; EC 2.7.11.1]
* 112696043: calcium-dependent protein kinase 32 [K13412; EC 2.7.11.1]
* 112696404: calcium-dependent protein kinase 29 isoform X1 [K13412; EC 2.7.11.1]
* 112702117: calcium-dependent protein kinase 34-like [K13412; EC 2.7.11.1]
* 112703908: calcium-dependent protein kinase 2 [K13412; EC 2.7.11.1]
* 112708019: calcium-dependent protein kinase SK5 [K13412; EC 2.7.11.1]
* 112710654: calcium-dependent protein kinase 10 [K13412; EC 2.7.11.1]
* 112712540: calcium-dependent protein kinase 11 [K13412; EC 2.7.11.1]
* 112715543: CDPK-related kinase 5 [K13412; EC 2.7.11.1]
* 112715669: CDPK-related kinase 6 [K13412; EC 2.7.11.1]
* 112716569: calcium-dependent protein kinase 26 [K13412; EC 2.7.11.1]
* 112716628: CDPK-related kinase 7 [K13412; EC 2.7.11.1]
* 112719685: calcium-dependent protein kinase 28 [K13412; EC 2.7.11.1]
* 112720443: CDPK-related kinase 5 [K13412; EC 2.7.11.1]
* 112720538: calcium and calcium\/calmodulin-dependent serine\/threonine-protein kinase isoform X1 [K13412; EC 2.7.11.1]
* 112722438: calcium-dependent protein kinase 10 [K13412; EC 2.7.11.1]
* 112726560: CDPK-related kinase 3 isoform X1 [K13412; EC 2.7.11.1]
* 112727439: LOW QUALITY PROTEIN: calcium-dependent protein kinase 1-like [K13412; EC 2.7.11.1]
* 112727998: calcium-dependent protein kinase 13 [K13412; EC 2.7.11.1]
* 112728693: calcium-dependent protein kinase 20 [K13412; EC 2.7.11.1]
* 112728715: calcium-dependent protein kinase 26 [K13412; EC 2.7.11.1]
* 112732975: calcium-dependent protein kinase SK5 [K13412; EC 2.7.11.1]
* 112734157: CDPK-related kinase 3 isoform X1 [K13412; EC 2.7.11.1]
* 112734920: calcium-dependent protein kinase 26 [K13412; EC 2.7.11.1]
* 112736687: calcium-dependent protein kinase 34-like [K13412; EC 2.7.11.1]
* 112736774: calcium-dependent protein kinase 24-like [K13412; EC 2.7.11.1]
* 112740818: calcium-dependent protein kinase 2-like [K13412; EC 2.7.11.1]
* 112741212: calcium-dependent protein kinase 2 [K13412; EC 2.7.11.1]
* 112743542: calcium-dependent protein kinase 1 isoform X1 [K13412; EC 2.7.11.1]
* 112743655: calcium-dependent protein kinase 13 [K13412; EC 2.7.11.1]
* 112747740: calcium-dependent protein kinase 28-like isoform X1 [K13412; EC 2.7.11.1]
* 112748715: CDPK-related kinase 5 isoform X1 [K13412; EC 2.7.11.1]
* 112749698: calcium-dependent protein kinase 1 [K13412; EC 2.7.11.1]
* 112750334: calcium-dependent protein kinase 13 [K13412; EC 2.7.11.1]
* 112750629: calcium-dependent protein kinase 10 [K13412; EC 2.7.11.1]
* 112755295: calcium-dependent protein kinase 32 [K13412; EC 2.7.11.1]
* 112755319: calcium-dependent protein kinase 29 isoform X1 [K13412; EC 2.7.11.1]
* 112757191: calcium-dependent protein kinase 20 [K13412; EC 2.7.11.1]
* 112757365: calcium-dependent protein kinase 26 [K13412; EC 2.7.11.1]
* 112758528: CDPK-related kinase 3 [K13412; EC 2.7.11.1]
* 112765252: calcium-dependent protein kinase 26 [K13412; EC 2.7.11.1]
* 112765831: calcium-dependent protein kinase 2 [K13412; EC 2.7.11.1]
* 112769061: calcium-dependent protein kinase SK5 [K13412; EC 2.7.11.1]
* 112775316: calcium-dependent protein kinase 11 [K13412; EC 2.7.11.1]
* 112782662: CDPK-related kinase 7 [K13412; EC 2.7.11.1]

The pathway described above: Plant hormone signal transduction - Arachis hypogaea (peanut)
KEGG pathway ahf04075
Class: Environmental Information Processing > Signal transduction
